A KEGG organism pathway
Organism: Luteipulveratus mongoliensis (Prokaryotes > Bacteria > Actinomycetota > Luteipulveratus)
Derived from the reference map by orthology, which does not show that the pathway is active here.

Reactions:
(S)-beta-Tyrosyl-[pcp] => (S)-3-Chloro-beta-tyrosyl-[pcp]. (S)-beta-Tyrosyl-[pcp] + FADH2 + Cl- + Oxygen + H+ <=> (S)-3-Chloro-beta-tyrosyl-[pcp] + FAD + 2 H2O (R11368, EC 1.14.19.-). Catalysed by flavin reductase: VV02_20445.
(R)-2-Aza-beta-tyrosyl-[pcp] => (R)-2-Aza-3-chloro-beta-tyrosyl-[pcp]. (R)-2-Aza-beta-tyrosyl-[pcp] + FADH2 + Cl- + Oxygen + H+ <=> (R)-2-Aza-3-chloro-beta-tyrosyl-[pcp] + FAD + 2 H2O (R11393, EC 1.14.19.-). Catalysed by flavin reductase: VV02_20445.

Other genes on the map:
VV02_06570: enediyne biosynthesis protein E7 [K21164]

This pathway is Biosynthesis of enediyne antibiotics - Luteipulveratus mongoliensis.
KEGG pathway lmoi01059
Class: Metabolism > Metabolism of terpenoids and polyketides
